# Protein translocation > nucleus > nucleocytoplasmic transport > cargo receptor activities > import karyopherin (IMB5)

Organism: Sorghum bicolor
Source: MapMan bin assignment (PLAZA 5.0)

Genes assigned to this bin (1):
- LOC8062095 (importin-9)

Identifier: 23.5.1.2.6
Parent bin: Protein translocation > nucleus > nucleocytoplasmic transport > cargo receptor activities
